Organism: Populus trichocarpa
Source: MapMan bin assignment (PLAZA 5.0)

Unwinding factor (4):
- LOC7470684 (eukaryotic initiation factor 4A-9)
- LOC7480809 (eukaryotic initiation factor 4A-8)
- LOC18094831 (eukaryotic initiation factor 4A-8)
- LOC112325060 (eukaryotic initiation factor 4A-15)

Unwinding factor (2):
LOC7477080, LOC7473205

EIF4F unwinding complex (3):
- LOC18105106 (eukaryotic translation initiation factor 4G)
- LOC7483809 (eukaryotic translation initiation factor 4G)
- LOC7471841 (eukaryotic translation initiation factor 4E-2)

EIF-iso4F unwinding complex (6):
- LOC7465426 (eukaryotic translation initiation factor)
- LOC7468694 (eukaryotic translation initiation factor)
- LOC7475418 (eukaryotic translation initiation factor)
- LOC7485255 (eukaryotic translation initiation factor)
- LOC7493385 (eukaryotic translation initiation factor)
- LOC7494750 (eukaryotic translation initiation factor)

Poly-A-tail binding factor (7):
- LOC18104862 (polyadenylate-binding protein 2)
- LOC7462869 (polyadenylate-binding protein 2)
- LOC7467793 (polyadenylate-binding protein 3)
- LOC7470588 (polyadenylate-binding protein 6-like)
- LOC7490046 (polyadenylate-binding protein 8)
- LOC7492048 (polyadenylate-binding protein 8)
- LOC7492495 (polyadenylate-binding protein 3)

RNA-cap-binding factor (1):
- LOC7489665 (eukaryotic translation initiation factor NCBP)

MapMan bin: Protein biosynthesis > translation initiation > mRNA loading
Identifier: 17.4.2
Parent bin: Protein biosynthesis > translation initiation
Child terms with annotated genes: Protein biosynthesis > translation initiation > mRNA loading > mRNA unwinding factor (eIF4A) (4); Protein biosynthesis > translation initiation > mRNA loading > mRNA unwinding factor (eIF4B) (2); Protein biosynthesis > translation initiation > mRNA loading > eIF4F mRNA unwinding complex (3); Protein biosynthesis > translation initiation > mRNA loading > eIF-iso4F unwinding complex (6); Protein biosynthesis > translation initiation > mRNA loading > mRNA poly-A-tail binding factor (PABP) (7); Protein biosynthesis > translation initiation > mRNA loading > RNA-cap-binding factor (4EHP) (1)
